Teichoic acid biosynthesis in Lacticaseibacillus brantae DSM 23927

Class: Cell wall biogenesis. Proteins placed by automatic annotation (unreviewed entries).

Member: N-acetylglucosaminyldiphosphoundecaprenol N-acetyl-beta-D-mannosaminyltransferase (EC 2.4.1.187). Genes: FC34_GL000839 (A0A0R2B9B2)
  UDP-N-acetyl-alpha-D-mannosamine + N-acetyl-alpha-D-glucosaminyl-di-trans,octa-cis-undecaprenyl diphosphate = N-acetyl-beta-D-mannosaminyl-(1->4)-N-acetyl-alpha-D-glucosaminyl di-trans,octa-cis-undecaprenyl diphosphate + UDP + H(+) [RHEA:16053]
